MapMan bin: Multi-process regulation > circadian clock system > transcriptional CCA1 coregulator (CSU4)
Species: Salvia bowleyana
Database: MapMan bin assignment (PLAZA 5.0)
Identifier: 27.1.2
Parent bin: Multi-process regulation > circadian clock system

Genes assigned to this bin (2):
- SalBow1G7869
- SalBow1G2859
